EMBL GEMs Virgibacillus dakarensis Marseille P3469: Threonine and Lysine Metabolism
Organism: Virgibacillus dakarensis Marseille P3469
13 reactions and 19 genes.
The model file names no subsystems; reactions are grouped by the subsystem or pathway that their identifiers have in BiGG, VMH, KEGG or MetaCyc, so a group may be only a fragment of its pathway.

1. Aspartate kinase (ASPK), EC 2.7.2.4
   L-Aspartate + ATP <=> 4-Phospho-L-aspartate + ADP  (cytosol)
   Genes: WP_088050249.1 or WP_088050585.1

2. Aspartate-semialdehyde dehydrogenase (ASAD), EC 1.2.1.11
   L-Aspartate 4-semialdehyde + NADP+ + Phosphate <=> 4-Phospho-L-aspartate + H+ + NADPH  (cytosol)
   Genes: WP_088050248.1

3. Homoserine dehydrogenase (NADPH) (HSDy), EC 1.1.1.3
   L-Homoserine + NADP+ <=> L-Aspartate 4-semialdehyde + H+ + NADPH  (cytosol)
   Genes: WP_088051289.1 or WP_088052052.1

4. Dihydrodipicolinate synthase (DHDPS)
   L-Aspartate 4-semialdehyde + Pyruvate => 2,3-Dihydrodipicolinate + H+ + 2 H2O  (cytosol)
   Genes: WP_088050250.1 or WP_088051232.1

5. Dihydrodipicolinate reductase (NADPH) (DHDPRy), EC 1.3.1.26
   2,3-Dihydrodipicolinate + H+ + NADPH => NADP+ + 2,3,4,5-Tetrahydrodipicolinate  (cytosol)
   Genes: WP_088050442.1

6. Tetrahydrodipicolinate succinylase (THDPS), EC 2.3.1.117
   H2O + Succinyl-CoA + 2,3,4,5-Tetrahydrodipicolinate => CoA + N-Succinyl-2-L-amino-6-oxoheptanedioate  (cytosol)
   Genes: WP_088052513.1 or WP_088052984.1

7. Succinyldiaminopimelate transaminase (SDPTA), EC 2.6.1.17
   2-Oxoglutarate + N-Succinyl-LL-2,6-diaminoheptanedioate <=> L-Glutamate + N-Succinyl-2-L-amino-6-oxoheptanedioate  (cytosol)
   Genes: WP_088052682.1

8. Homoserine kinase (HSK), EC 2.7.1.39
   ATP + L-Homoserine => ADP + H+ + O-Phospho-L-homoserine  (cytosol)
   Genes: WP_088051260.1 or WP_088051291.1

9. Threonine synthase (THRS), EC 4.2.3.1
   H2O + O-Phospho-L-homoserine => Phosphate + L-Threonine  (cytosol)
   Genes: WP_088051290.1

10. Succinyl-diaminopimelate desuccinylase (SDPDS), EC 3.5.1.18
   H2O + N-Succinyl-LL-2,6-diaminoheptanedioate => LL-2,6-Diaminoheptanedioate + Succinate  (cytosol)
   Genes: WP_088051006.1 or WP_088053317.1

11. Diaminopimelate epimerase (DAPE), EC 5.1.1.7
   LL-2,6-Diaminoheptanedioate <=> Meso-2,6-Diaminoheptanedioate  (cytosol)
   Genes: WP_088053106.1

12. Diaminopimelate decarboxylase (DAPDC), EC 4.1.1.20
   Meso-2,6-Diaminoheptanedioate + H+ => CO2 + L-Lysine  (cytosol)
   Genes: WP_088050514.1

13. Lysine decarboxylase (LYSDC), EC 4.1.1.18
   H+ + L-Lysine => 1,5-Diaminopentane + CO2  (cytosol)
   Genes: WP_088053472.1